# Other glycan degradation - Talaromyces marneffei
KEGG pathway tmf00511
Organism: Talaromyces marneffei (Eukaryotes > Fungi > Ascomycetes > Eurotiomycetes)
Derived from the reference map by orthology, which does not show that the pathway is active here.
Class: Metabolism > Glycan biosynthesis and metabolism

Genes:
- EYB26_003786: uncharacterized protein [K01190; EC 3.2.1.23]
- EYB26_009452: uncharacterized protein [K12373; EC 3.2.1.52]
- EYB26_009869: uncharacterized protein [K01191; EC 3.2.1.24]
- EYB26_002638: uncharacterized protein [K01192; EC 3.2.1.25]
- EYB26_003231: uncharacterized protein [K01192; EC 3.2.1.25]
